Organism: Marnyiella aurantia. Proteins placed by automatic annotation (unreviewed entries).

Member: UDP-3-O-(3-hydroxymyristoyl)glucosamine N-acyltransferase (EC 2.3.1.191). Genes: lpxD (H2507_04385, A0A7D7R5H5)
  a UDP-3-O-[(3R)-3-hydroxyacyl]-alpha-D-glucosamine + a (3R)-hydroxyacyl-[ACP] = a UDP-2-N,3-O-bis[(3R)-3-hydroxyacyl]-alpha-D-glucosamine + holo-[ACP] + H(+) [RHEA:53836]

Pathway: LPS lipid A biosynthesis (bacterial outer membrane biogenesis) in Marnyiella aurantia.
